Cysteine biosynthesis in Aliiglaciecola LCG003

Genome GCF_030316135.1 (Gammaproteobacteria); 7 of 8 orthologous groups present.

- CysN, Sulfate adenylyltransferase large subunit (COG2895; EC 2.7.7.4): QR722_RS13050 (WP_286283310.1, 469 aa)
  sulfate + ATP + H(+) = adenosine 5'-phosphosulfate + diphosphate
- CysC, Adenylylsulfate kinase (COG0529; EC 2.7.1.25): QR722_RS13040 (WP_286283308.1, 198 aa)
  adenosine 5'-phosphosulfate + ATP = 3'-phosphoadenylyl sulfate + ADP + H(+)
- CysH, Phosphoadenylyl sulfate (PAPS) reductase (COG0175; EC 1.8.4.8): QR722_RS02505 (WP_286285180.1, 254 aa), QR722_RS13035 (WP_286283307.1, 304 aa)
  [thioredoxin]-disulfide + sulfite + adenosine 3',5'-bisphosphate + 2 H(+) = [thioredoxin]-dithiol + 3'-phosphoadenylyl sulfate
- CysJ, Sulfite reductase alpha subunit (flavoprotein) (COG0369; EC 1.8.1.2): QR722_RS02495 (WP_286285178.1, 605 aa)
  hydrogen sulfide + 3 NADP(+) + 3 H2O = sulfite + 3 NADPH + 4 H(+)
- CysI, Sulfite reductase beta subunit (hemoprotein) (COG0155; EC 1.8.1.2): QR722_RS02500 (WP_286285179.1, 569 aa)
  hydrogen sulfide + 3 NADP(+) + 3 H2O = sulfite + 3 NADPH + 4 H(+)
- CysE, Serine acetyltransferase (COG1045; EC 2.3.1.30): QR722_RS01070 (WP_286284914.1, 260 aa), QR722_RS05525 (WP_286286036.1, 269 aa)
  L-serine + acetyl-CoA = O-acetyl-L-serine + CoA
- CysK, Cysteine synthase (COG0031; EC 2.5.1.47): QR722_RS10355 (WP_286282761.1, 323 aa), QR722_RS15125 (WP_286283761.1, 326 aa)
  O-acetyl-L-serine + hydrogen sulfide = L-cysteine + acetate
Not found in this genome: MET3 (COG2046)
